One subsystem of EMBL GEMs Indibacter alkaliphilus LW1, a genome-scale metabolic model of Indibacter alkaliphilus LW1: 99 reactions and 26 genes.
The model file names no subsystems; reactions are grouped by the subsystem or pathway that their identifiers have in BiGG, VMH, KEGG or MetaCyc, so a group may be only a fragment of its pathway.

reaction | equation | compartment | EC | gene rule | PMID
3-oxoacyl-[acyl-carrier-protein] reductase (n-C4:0) | Acetoacetyl-ACP + H+ + Nicotinamide adenine dinucleotide phosphate - reduced <-> (3R)-3-Hydroxyacyl-[acyl-carrier protein] + Nicotinamide adenine dinucleotide phosphate | cytosol | 1.1.1.100 | WP_009032971.1 or WP_009035797.1 or WP_009035967.1 | -
3-hydroxyacyl-[acyl-carrier-protein] dehydratase (n-C4:0) | (3R)-3-Hydroxyacyl-[acyl-carrier protein] -> But-2-enoyl-[acyl-carrier protein] + H2O | cytosol | 4.2.1.58 | - | -
Enoyl-[acyl-carrier-protein] reductase (NADH) (n-C4:0) | But-2-enoyl-[acyl-carrier protein] + H+ + Nicotinamide adenine dinucleotide - reduced -> Butyryl-ACP (n-C4:0ACP) + Nicotinamide adenine dinucleotide | cytosol | 2.3.1.- | WP_009035251.1 | -
3-oxoacyl-[acyl-carrier-protein] synthase (n-C6:0) | Butyryl-ACP (n-C4:0ACP) + H+ + Malonyl-[acyl-carrier protein] -> 3-Oxohexanoyl-[acyl-carrier protein] + Acyl carrier protein + CO2 | cytosol | 2.3.1.86 | WP_009034477.1 or WP_009035211.1 | -
3-oxoacyl-[acyl-carrier-protein] reductase (n-C6:0) | 3-Oxohexanoyl-[acyl-carrier protein] + H+ + Nicotinamide adenine dinucleotide phosphate - reduced <-> (R)-3-Hydroxyhexanoyl-[acyl-carrier protein] + Nicotinamide adenine dinucleotide phosphate | cytosol | 2.3.1.86 | WP_009032971.1 or WP_009035797.1 or WP_009035967.1 | -
3-hydroxyacyl-[acyl-carrier-protein] dehydratase (n-C6:0) | (R)-3-Hydroxyhexanoyl-[acyl-carrier protein] -> H2O + Trans-Hex-2-enoyl-[acyl-carrier protein] | cytosol | 4.2.1.59 | - | -
Enoyl-[acyl-carrier-protein] reductase (NADH) (n-C6:0) | H+ + Nicotinamide adenine dinucleotide - reduced + Trans-Hex-2-enoyl-[acyl-carrier protein] -> Hexanoyl-ACP (n-C6:0ACP) + Nicotinamide adenine dinucleotide | cytosol | 2.3.1.- | WP_009035251.1 | -
3-oxoacyl-[acyl-carrier-protein] synthase (n-C8:0) | H+ + Hexanoyl-ACP (n-C6:0ACP) + Malonyl-[acyl-carrier protein] -> 3-Oxooctanoyl-[acyl-carrier protein] + Acyl carrier protein + CO2 | cytosol | 2.3.1.86 | WP_009034477.1 or WP_009035211.1 | -
3-oxoacyl-[acyl-carrier-protein] reductase (n-C8:0) | 3-Oxooctanoyl-[acyl-carrier protein] + H+ + Nicotinamide adenine dinucleotide phosphate - reduced <-> (R)-3-Hydroxyoctanoyl-[acyl-carrier protein] + Nicotinamide adenine dinucleotide phosphate | cytosol | 2.3.1.86 | WP_009032971.1 or WP_009035797.1 or WP_009035967.1 | -
3-hydroxyacyl-[acyl-carrier-protein] dehydratase (n-C8:0) | (R)-3-Hydroxyoctanoyl-[acyl-carrier protein] -> H2O + Trans-Oct-2-enoyl-[acyl-carrier protein] | cytosol | 4.2.1.59 | - | -
Enoyl-[acyl-carrier-protein] reductase (NADH) (n-C8:0) | H+ + Nicotinamide adenine dinucleotide - reduced + Trans-Oct-2-enoyl-[acyl-carrier protein] -> Nicotinamide adenine dinucleotide + Octanoyl-ACP (n-C8:0ACP) | cytosol | 2.3.1.- | WP_009035251.1 | -
3-oxoacyl-[acyl-carrier-protein] synthase (n-C10:0) | H+ + Malonyl-[acyl-carrier protein] + Octanoyl-ACP (n-C8:0ACP) -> 3-Oxodecanoyl-[acyl-carrier protein] + Acyl carrier protein + CO2 | cytosol | 2.3.1.86 | WP_009034477.1 or WP_009035211.1 | -
3-oxoacyl-[acyl-carrier-protein] reductase (n-C10:0) | 3-Oxodecanoyl-[acyl-carrier protein] + H+ + Nicotinamide adenine dinucleotide phosphate - reduced <-> (R)-3-Hydroxydecanoyl-[acyl-carrier protein] + Nicotinamide adenine dinucleotide phosphate | cytosol | 2.3.1.86 | WP_009032971.1 or WP_009035797.1 or WP_009035967.1 | -
3-hydroxyacyl-[acyl-carrier-protein] dehydratase (n-C10:0) | (R)-3-Hydroxydecanoyl-[acyl-carrier protein] -> H2O + Trans-Dec-2-enoyl-[acyl-carrier protein] | cytosol | 4.2.1.59 | - | -
Enoyl-[acyl-carrier-protein] reductase (NADH) (n-C10:0) | H+ + Nicotinamide adenine dinucleotide - reduced + Trans-Dec-2-enoyl-[acyl-carrier protein] -> Decanoyl-ACP (n-C10:0ACP) + Nicotinamide adenine dinucleotide | cytosol | 2.3.1.- | WP_009035251.1 | -
3-oxoacyl-[acyl-carrier-protein] synthase (n-C12:0) | Decanoyl-ACP (n-C10:0ACP) + H+ + Malonyl-[acyl-carrier protein] -> 3-Oxododecanoyl-[acyl-carrier protein] + Acyl carrier protein + CO2 | cytosol | 2.3.1.86 | WP_009034477.1 or WP_009035211.1 | -
3-oxoacyl-[acyl-carrier-protein] reductase (n-C12:0) | 3-Oxododecanoyl-[acyl-carrier protein] + H+ + Nicotinamide adenine dinucleotide phosphate - reduced <-> (R)-3-Hydroxydodecanoyl-[acyl-carrier protein] + Nicotinamide adenine dinucleotide phosphate | cytosol | 2.3.1.86 | WP_009032971.1 or WP_009035797.1 or WP_009035967.1 | -
3-hydroxyacyl-[acyl-carrier-protein] dehydratase (n-C12:0) | (R)-3-Hydroxydodecanoyl-[acyl-carrier protein] -> H2O + Trans-Dodec-2-enoyl-[acyl-carrier protein] | cytosol | 4.2.1.59 | - | -
Enoyl-[acyl-carrier-protein] reductase (NADH) (n-C12:0) | H+ + Nicotinamide adenine dinucleotide - reduced + Trans-Dodec-2-enoyl-[acyl-carrier protein] -> Dodecanoyl-ACP (n-C12:0ACP) + Nicotinamide adenine dinucleotide | cytosol | 2.3.1.- | WP_009035251.1 | -
3-oxoacyl-[acyl-carrier-protein] synthase (n-C14:0) | Dodecanoyl-ACP (n-C12:0ACP) + H+ + Malonyl-[acyl-carrier protein] -> 3-Oxotetradecanoyl-[acyl-carrier protein] + Acyl carrier protein + CO2 | cytosol | 2.3.1.86 | WP_009034477.1 or WP_009035211.1 | -
3-oxoacyl-[acyl-carrier-protein] reductase (n-C14:0) | 3-Oxotetradecanoyl-[acyl-carrier protein] + H+ + Nicotinamide adenine dinucleotide phosphate - reduced <-> (R)-3-Hydroxytetradecanoyl-[acyl-carrier protein] + Nicotinamide adenine dinucleotide phosphate | cytosol | 2.3.1.86 | WP_009032971.1 or WP_009035797.1 or WP_009035967.1 | -
3-hydroxyacyl-[acyl-carrier-protein] dehydratase (n-C14:0) | (R)-3-Hydroxytetradecanoyl-[acyl-carrier protein] -> H2O + Trans-Tetradec-2-enoyl-[acyl-carrier protein] | cytosol | 4.2.1.59 | - | -
Enoyl-[acyl-carrier-protein] reductase (NADH) (n-C14:0) | H+ + Nicotinamide adenine dinucleotide - reduced + Trans-Tetradec-2-enoyl-[acyl-carrier protein] -> Myristoyl-ACP (n-C14:0ACP) + Nicotinamide adenine dinucleotide | cytosol | 2.3.1.- | WP_009035251.1 | -
3-oxoacyl-[acyl-carrier-protein] synthase (n-C16:0) | H+ + Malonyl-[acyl-carrier protein] + Myristoyl-ACP (n-C14:0ACP) -> 3-Oxohexadecanoyl-[acyl-carrier protein] + Acyl carrier protein + CO2 | cytosol | 2.3.1.86 | WP_009034477.1 or WP_009035211.1 | -
3-oxoacyl-[acyl-carrier-protein] reductase (n-C16:0) | 3-Oxohexadecanoyl-[acyl-carrier protein] + H+ + Nicotinamide adenine dinucleotide phosphate - reduced <-> R-3-hydroxypalmitoyl-[acyl-carrier protein] + Nicotinamide adenine dinucleotide phosphate | cytosol | 2.3.1.86 | WP_009032971.1 or WP_009035797.1 or WP_009035967.1 | -
3-hydroxyacyl-[acyl-carrier-protein] dehydratase (n-C16:0) | R-3-hydroxypalmitoyl-[acyl-carrier protein] -> H2O + Trans-Hexadec-2-enoyl-[acyl-carrier protein] | cytosol | 4.2.1.59 | - | -
Enoyl-[acyl-carrier-protein] reductase (NADH) (n-C16:0) | H+ + Nicotinamide adenine dinucleotide - reduced + Trans-Hexadec-2-enoyl-[acyl-carrier protein] -> Nicotinamide adenine dinucleotide + Palmitoyl-ACP (n-C16:0ACP) | cytosol | 1.3.1.9 | WP_009035251.1 | -
3-oxoacyl-[acyl-carrier-protein] synthase (n-C18:0) | H+ + Malonyl-[acyl-carrier protein] + Palmitoyl-ACP (n-C16:0ACP) -> 3-Oxooctadecanoyl-[acyl-carrier protein] + Acyl carrier protein + CO2 | cytosol | 2.3.1.41 | WP_009034477.1 or WP_009035211.1 | -
3-oxoacyl-[acyl-carrier-protein] reductase (n-C18:0) | 3-Oxooctadecanoyl-[acyl-carrier protein] + H+ + Nicotinamide adenine dinucleotide phosphate - reduced <-> (R)-3-Hydroxyoctadecanoyl-[acyl-carrier protein] + Nicotinamide adenine dinucleotide phosphate | cytosol | 1.1.1.100 | WP_009032971.1 or WP_009035797.1 or WP_009035967.1 | -
3-hydroxyacyl-[acyl-carrier-protein] dehydratase (n-C18:0) | (R)-3-Hydroxyoctadecanoyl-[acyl-carrier protein] -> H2O + Trans-octadec-2-enoyl-[acyl-carrier protein] | cytosol | 4.2.1.61 | - | -
Enoyl-[acyl-carrier-protein] reductase (NADH) (n-C18:0) | H+ + Nicotinamide adenine dinucleotide - reduced + Trans-octadec-2-enoyl-[acyl-carrier protein] -> Nicotinamide adenine dinucleotide + Octadecanoyl-ACP (n-C18:0ACP) | cytosol | 1.3.1.9 | WP_009035251.1 | -
Enoyl-[acyl-carrier-protein] reductase (NADPH) (n-C18:0) | H+ + Nicotinamide adenine dinucleotide phosphate - reduced + Trans-octadec-2-enoyl-[acyl-carrier protein] -> Nicotinamide adenine dinucleotide phosphate + Octadecanoyl-ACP (n-C18:0ACP) | cytosol | 1.3.1.10 | WP_009035251.1 | -
Acyl-[acyl-carrier-protein] synthetase (n-C14:0) | Acyl carrier protein + ATP + Tetradecanoate (n-C14:0) -> AMP + Myristoyl-ACP (n-C14:0ACP) + Diphosphate | cytosol | 6.2.1.20 | - | -
Fatty-acyl-ACP hydrolase | H2O + Myristoyl-ACP (n-C14:0ACP) -> Acyl carrier protein + H+ + Tetradecanoate (n-C14:0) | cytosol | 3.1.2.14 | WP_009033589.1 | -
Acyl-[acyl-carrier-protein] synthetase  (n-C18:0) | Acyl carrier protein + ATP + Octadecanoate (n-C18:0) -> AMP + Octadecanoyl-ACP (n-C18:0ACP) + Diphosphate | cytosol | 6.2.1.20 | - | -
Acyl-[acyl-carrier-protein] synthetase  (n-C8:0) | Acyl carrier protein + ATP + Octanoate (n-C8:0) -> AMP + Octanoyl-ACP (n-C8:0ACP) + Diphosphate | cytosol | 6.2.1. | - | -
Fatty-acyl-ACP hydrolase | H2O + Octanoyl-ACP (n-C8:0ACP) -> Acyl carrier protein + H+ + Octanoate (n-C8:0) | cytosol | 3.1.2.21 | WP_009033589.1 | -
Fatty-acyl-ACP hydrolase | H2O + Palmitoyl-ACP (n-C16:0ACP) -> Acyl carrier protein + H+ + Hexadecanoate (n-C16:0) | cytosol | 3.1.2.14 | WP_009033589.1 | -
Enoyl-[acyl-carrier-protein] reductase (NADPH) (n-C16:0) | H+ + Nicotinamide adenine dinucleotide phosphate - reduced + Trans-Hexadec-2-enoyl-[acyl-carrier protein] -> Nicotinamide adenine dinucleotide phosphate + Palmitoyl-ACP (n-C16:0ACP) | cytosol | 1.3.1.10 | WP_009035251.1 | -
Enoyl-[acyl-carrier-protein] reductase (NADPH) (n-C14:0) | H+ + Nicotinamide adenine dinucleotide phosphate - reduced + Trans-Tetradec-2-enoyl-[acyl-carrier protein] -> Myristoyl-ACP (n-C14:0ACP) + Nicotinamide adenine dinucleotide phosphate | cytosol | 2.3.1.86 | WP_009035251.1 | -
Enoyl-[acyl-carrier-protein] reductase (NADPH) (n-C12:0) | H+ + Nicotinamide adenine dinucleotide phosphate - reduced + Trans-Dodec-2-enoyl-[acyl-carrier protein] -> Dodecanoyl-ACP (n-C12:0ACP) + Nicotinamide adenine dinucleotide phosphate | cytosol | 2.3.1.86 | WP_009035251.1 | -
Enoyl-[acyl-carrier-protein] reductase (NADPH) (n-C10:0) | H+ + Nicotinamide adenine dinucleotide phosphate - reduced + Trans-Dec-2-enoyl-[acyl-carrier protein] -> Decanoyl-ACP (n-C10:0ACP) + Nicotinamide adenine dinucleotide phosphate | cytosol | 2.3.1.86 | WP_009035251.1 | -
Trans-2-decenoyl-ACP isomerase | Trans-Dec-2-enoyl-[acyl-carrier protein] <-> Cis-dec-3-enoyl-[acyl-carrier protein] (n-C10:1) | cytosol | - | - | -
3-oxoacyl-[acyl-carrier-protein] synthase (n-C12:1) | Cis-dec-3-enoyl-[acyl-carrier protein] (n-C10:1) + H+ + Malonyl-[acyl-carrier protein] -> 3-oxo-cis-dodec-5-enoyl-[acyl-carrier protein] + Acyl carrier protein + CO2 | cytosol | 2.3.1.41 | WP_009034477.1 or WP_009035211.1 | -
3-oxoacyl-[acyl-carrier-protein] reductase (n-C12:1) | 3-oxo-cis-dodec-5-enoyl-[acyl-carrier protein] + H+ + Nicotinamide adenine dinucleotide phosphate - reduced -> (R)-3-hydroxy-cis-dodec-5-enoyl-[acyl-carrier protein] + Nicotinamide adenine dinucleotide phosphate | cytosol | 1.1.1.100 | WP_009032971.1 or WP_009035797.1 or WP_009035967.1 | -
3-hydroxyacyl-[acyl-carrier-protein] dehydratase (n-C12:1) | (R)-3-hydroxy-cis-dodec-5-enoyl-[acyl-carrier protein] -> H2O + Trans-3-cis-5-dodecenoyl-[acyl-carrier protein] | cytosol | 4.2.1.61 | - | -
Enoyl-[acyl-carrier-protein] reductase (NADH) (n-C12:1) | H+ + Nicotinamide adenine dinucleotide - reduced + Trans-3-cis-5-dodecenoyl-[acyl-carrier protein] -> Cis-dodec-5-enoyl-[acyl-carrier protein] (n-C12:1) + Nicotinamide adenine dinucleotide | cytosol | 1.3.1.9 | WP_009035251.1 | -
3-oxoacyl-[acyl-carrier-protein] synthase (n-C14:1) | Cis-dodec-5-enoyl-[acyl-carrier protein] (n-C12:1) + H+ + Malonyl-[acyl-carrier protein] -> 3-oxo-cis-myristol-7-eoyl-[acyl-carrier protein] + Acyl carrier protein + CO2 | cytosol | 2.3.1.41 | WP_009034477.1 or WP_009035211.1 | -
3-oxoacyl-[acyl-carrier-protein] reductase (n-C14:1) | 3-oxo-cis-myristol-7-eoyl-[acyl-carrier protein] + H+ + Nicotinamide adenine dinucleotide phosphate - reduced -> (R)-3-hydroxy-cis-myristol-7-eoyl-[acyl-carrier protein] + Nicotinamide adenine dinucleotide phosphate | cytosol | 1.1.1.100 | WP_009032971.1 or WP_009035797.1 or WP_009035967.1 | -
3-hydroxyacyl-[acyl-carrier-protein] dehydratase (n-C14:1) | (R)-3-hydroxy-cis-myristol-7-eoyl-[acyl-carrier protein] -> H2O + Trans-3-cis-7-myristoleoyl-[acyl-carrier protein] | cytosol | 4.2.1.61 | - | -
Enoyl-[acyl-carrier-protein] reductase (NADH) (n-C14:1) | H+ + Nicotinamide adenine dinucleotide - reduced + Trans-3-cis-7-myristoleoyl-[acyl-carrier protein] -> Nicotinamide adenine dinucleotide + Cis-tetradec-7-enoyl-[acyl-carrier protein] (n-C14:1) | cytosol | 1.3.1.9 | WP_009035251.1 | -
3-oxoacyl-[acyl-carrier-protein] synthase (n-C16:1) | H+ + Malonyl-[acyl-carrier protein] + Cis-tetradec-7-enoyl-[acyl-carrier protein] (n-C14:1) -> 3-oxo-cis-palm-9-eoyl-[acyl-carrier protein] + Acyl carrier protein + CO2 | cytosol | 2.3.1.41 | WP_009034477.1 or WP_009035211.1 | -
3-oxoacyl-[acyl-carrier-protein] reductase (n-C16:1) | 3-oxo-cis-palm-9-eoyl-[acyl-carrier protein] + H+ + Nicotinamide adenine dinucleotide phosphate - reduced -> (R)-3-hydroxy-cis-palm-9-eoyl-[acyl-carrier protein] + Nicotinamide adenine dinucleotide phosphate | cytosol | 1.1.1.100 | WP_009032971.1 or WP_009035797.1 or WP_009035967.1 | -
3-hydroxyacyl-[acyl-carrier-protein] dehydratase (n-C16:1) | (R)-3-hydroxy-cis-palm-9-eoyl-[acyl-carrier protein] -> H2O + Trans-3-cis-9-palmitoleoyl-[acyl-carrier protein] | cytosol | 4.2.1.61 | - | -
Enoyl-[acyl-carrier-protein] reductase (NADH) (n-C16:1) | H+ + Nicotinamide adenine dinucleotide - reduced + Trans-3-cis-9-palmitoleoyl-[acyl-carrier protein] -> Cis-hexadec-9-enoyl-[acyl-carrier protein] (n-C16:1) + Nicotinamide adenine dinucleotide | cytosol | 1.3.1.9 | WP_009035251.1 | -
3-oxoacyl-[acyl-carrier-protein] synthase (n-C18:1) | H+ + Cis-hexadec-9-enoyl-[acyl-carrier protein] (n-C16:1) + Malonyl-[acyl-carrier protein] -> 3-oxo-cis-vacc-11-enoyl-[acyl-carrier protein] + Acyl carrier protein + CO2 | cytosol | 2.3.1.179 | WP_009034477.1 or WP_009035211.1 | -
3-oxoacyl-[acyl-carrier-protein] reductase (n-C18:1) | 3-oxo-cis-vacc-11-enoyl-[acyl-carrier protein] + H+ + Nicotinamide adenine dinucleotide phosphate - reduced -> (R)-3-hydroxy-cis-vacc-11-enoyl-[acyl-carrier protein] + Nicotinamide adenine dinucleotide phosphate | cytosol | 1.1.1.100 | WP_009032971.1 or WP_009035797.1 or WP_009035967.1 | -
3-hydroxyacyl-[acyl-carrier-protein] dehydratase (n-C18:1) | (R)-3-hydroxy-cis-vacc-11-enoyl-[acyl-carrier protein] -> H2O + Trans-3-cis-11-vacceoyl-[acyl-carrier protein] | cytosol | 4.2.1.61 | - | -
Enoyl-[acyl-carrier-protein] reductase (NADH) (n-C18:1) | H+ + Nicotinamide adenine dinucleotide - reduced + Trans-3-cis-11-vacceoyl-[acyl-carrier protein] -> Nicotinamide adenine dinucleotide + Cis-octadec-11-enoyl-[acyl-carrier protein] (n-C18:1) | cytosol | 1.3.1.9 | WP_009035251.1 | -
Enoyl-[acyl-carrier-protein] reductase (NADPH) (n-C18:1) | H+ + Nicotinamide adenine dinucleotide phosphate - reduced + Trans-3-cis-11-vacceoyl-[acyl-carrier protein] -> Nicotinamide adenine dinucleotide phosphate + Cis-octadec-11-enoyl-[acyl-carrier protein] (n-C18:1) | cytosol | 1.3.1.10 | WP_009035251.1 | -
Fatty-acyl-ACP hydrolase | H2O + Cis-hexadec-9-enoyl-[acyl-carrier protein] (n-C16:1) -> Acyl carrier protein + H+ + Hexadecenoate (n-C16:1) | cytosol | 3.1.2.14 | WP_009033589.1 | -
Enoyl-[acyl-carrier-protein] reductase (NADPH) (n-C16:1) | H+ + Nicotinamide adenine dinucleotide phosphate - reduced + Trans-3-cis-9-palmitoleoyl-[acyl-carrier protein] -> Cis-hexadec-9-enoyl-[acyl-carrier protein] (n-C16:1) + Nicotinamide adenine dinucleotide phosphate | cytosol | 1.3.1.10 | WP_009035251.1 | -
Fatty-acyl-ACP hydrolase | H2O + Cis-tetradec-7-enoyl-[acyl-carrier protein] (n-C14:1) -> Acyl carrier protein + H+ + Tetradecenoate (n-C14:1) | cytosol | 3.1.2.14 | WP_009033589.1 | -
Enoyl-[acyl-carrier-protein] reductase (NADPH) (n-C14:1) | H+ + Nicotinamide adenine dinucleotide phosphate - reduced + Trans-3-cis-7-myristoleoyl-[acyl-carrier protein] -> Nicotinamide adenine dinucleotide phosphate + Cis-tetradec-7-enoyl-[acyl-carrier protein] (n-C14:1) | cytosol | 1.3.1.10 | WP_009035251.1 | -
Enoyl-[acyl-carrier-protein] reductase (NADPH) (n-C12:1) | H+ + Nicotinamide adenine dinucleotide phosphate - reduced + Trans-3-cis-5-dodecenoyl-[acyl-carrier protein] -> Cis-dodec-5-enoyl-[acyl-carrier protein] (n-C12:1) + Nicotinamide adenine dinucleotide phosphate | cytosol | 1.3.1.10 | WP_009035251.1 | -
Enoyl-[acyl-carrier-protein] reductase (NADPH) (n-C8:0) | H+ + Nicotinamide adenine dinucleotide phosphate - reduced + Trans-Oct-2-enoyl-[acyl-carrier protein] -> Nicotinamide adenine dinucleotide phosphate + Octanoyl-ACP (n-C8:0ACP) | cytosol | 2.3.1.86 | WP_009035251.1 | -
Enoyl-[acyl-carrier-protein] reductase (NADPH) (n-C6:0) | H+ + Nicotinamide adenine dinucleotide phosphate - reduced + Trans-Hex-2-enoyl-[acyl-carrier protein] -> Hexanoyl-ACP (n-C6:0ACP) + Nicotinamide adenine dinucleotide phosphate | cytosol | 2.3.1.86 | WP_009035251.1 | -
Enoyl-[acyl-carrier-protein] reductase (NADPH) (n-C4:0) | But-2-enoyl-[acyl-carrier protein] + H+ + Nicotinamide adenine dinucleotide phosphate - reduced -> Butyryl-ACP (n-C4:0ACP) + Nicotinamide adenine dinucleotide phosphate | cytosol | 2.3.1.86 | WP_009035251.1 | -
D-alanine-D-alanine ligase (reversible) | 2 D-Alanine + ATP <-> ADP + D-Alanyl-D-alanine + H+ + Phosphate | cytosol | 6.3.2.4 | WP_009033901.1 | -
UDP-N-acetylmuramoyl-L-alanyl-D-glutamyl-meso-2,6-diaminopimeloyl-D-alanyl-D-alanine synthetase | D-Alanyl-D-alanine + ATP + UDP-N-acetylmuramoyl-L-alanyl-D-gamma-glutamyl-meso-2,6-diaminopimelate -> ADP + H+ + Phosphate + UDP-N-acetylmuramoyl-L-alanyl-D-glutamyl-meso-2,6-diaminopimeloyl-D-alanyl-D-alanine | cytosol | 6.3.2.10 | WP_009032850.1 | -
Phospho-N-acetylmuramoyl-pentapeptide-transferase (meso-2,6-diaminopimelate) | Undecaprenyl phosphate + UDP-N-acetylmuramoyl-L-alanyl-D-glutamyl-meso-2,6-diaminopimeloyl-D-alanyl-D-alanine -> Undecaprenyl-diphospho-N-acetylmuramoyl-L-alanyl-D-glutamyl-meso-2,6-diaminopimeloyl-D-alanyl-D-alanine + UMP | cytosol | 2.7.8.13 | WP_009034246.1 | -
UDP-N-acetylglucosamine-N-acetylmuramyl-(pentapeptide)pyrophosphoryl-undecaprenol N-acetylglucosamine transferase | UDP-N-acetyl-D-glucosamine + Undecaprenyl-diphospho-N-acetylmuramoyl-L-alanyl-D-glutamyl-meso-2,6-diaminopimeloyl-D-alanyl-D-alanine -> H+ + Undecaprenyl-diphospho-N-acetylmuramoyl-(N-acetylglucosamine)-L-ala-D-glu-meso-2,6-diaminopimeloyl-D-ala-D-ala + UDP | cytosol | 2.4.1.227 | WP_040489712.1 | -
Fatty-acid-CoA ligase (decanoate transport via vectoral Co-A coupling) | ATP [cytosol] + Coenzyme A [cytosol] + Decanoate (n-C10:0) [periplasm] + H+ [periplasm] -> AMP [cytosol] + Decanoyl-CoA (n-C10:0CoA) [cytosol] + H+ [cytosol] + Diphosphate [cytosol] | several | - | WP_009032655.1 | -
Fatty-acid-CoA ligase (dodecanoate transport via vectoral Co-A coupling) | ATP [cytosol] + Coenzyme A [cytosol] + Dodecanoate (n-C12:0) [periplasm] + H+ [periplasm] -> AMP [cytosol] + Dodecanoyl-CoA (n-C12:0CoA) [cytosol] + H+ [cytosol] + Diphosphate [cytosol] | several | - | WP_009032655.1 | -
Fatty-acid-CoA ligase (tetradecanoate transport via vectoral Co-A coupling) | ATP [cytosol] + Coenzyme A [cytosol] + H+ [periplasm] + Tetradecanoate (n-C14:0) [periplasm] -> AMP [cytosol] + H+ [cytosol] + Diphosphate [cytosol] + Tetradecanoyl-CoA (n-C14:0CoA) [cytosol] | several | - | WP_009032655.1 | -
Fatty-acid-CoA thioesterase (tetradecanoate) | H2O + Tetradecanoyl-CoA (n-C14:0CoA) -> Coenzyme A + H+ + Tetradecanoate (n-C14:0) | cytosol | 3.1.2.2 | WP_009033746.1 | -
Fatty-acid-CoA ligase (tetradecenoate transport via vectoral Co-A coupling) | ATP [cytosol] + Coenzyme A [cytosol] + H+ [periplasm] + Tetradecenoate (n-C14:1) [periplasm] -> AMP [cytosol] + H+ [cytosol] + Diphosphate [cytosol] + Tetradecenoyl-CoA (n-C14:1CoA) [cytosol] | several | - | WP_009032655.1 | -
Fatty-acid-CoA ligase (hexadecanoate transport via vectoral Co-A coupling) | ATP [cytosol] + Coenzyme A [cytosol] + H+ [periplasm] + Hexadecanoate (n-C16:0) [periplasm] -> AMP [cytosol] + H+ [cytosol] + Palmitoyl-CoA (n-C16:0CoA) [cytosol] + Diphosphate [cytosol] | several | - | WP_009032655.1 | -
Fatty-acid-CoA thioesterase (hexadecanoate) | H2O + Palmitoyl-CoA (n-C16:0CoA) -> Coenzyme A + H+ + Hexadecanoate (n-C16:0) | cytosol | 3.1.2.22 | WP_009033746.1 | -
Fatty-acid-CoA ligase (hexadecenoate transport via vectoral Co-A coupling) | ATP [cytosol] + Coenzyme A [cytosol] + H+ [periplasm] + Hexadecenoate (n-C16:1) [periplasm] -> AMP [cytosol] + H+ [cytosol] + Hexadecenoyl-CoA (n-C16:1CoA) [cytosol] + Diphosphate [cytosol] | several | - | WP_009032655.1 | -
Fatty-acid-CoA thioesterase (hexadecenoate) | H2O + Hexadecenoyl-CoA (n-C16:1CoA) -> Coenzyme A + H+ + Hexadecenoate (n-C16:1) | cytosol | - | WP_009033746.1 | -
Fatty-acid-CoA ligase (octadecanoate transport via vectoral Co-A coupling) | ATP [cytosol] + Coenzyme A [cytosol] + H+ [periplasm] + Octadecanoate (n-C18:0) [periplasm] -> AMP [cytosol] + H+ [cytosol] + Diphosphate [cytosol] + Stearoyl-CoA (n-C18:0CoA) [cytosol] | several | - | WP_009032655.1 | -
Fatty-acid-CoA ligase (octadecenoate transport via vectoral Co-A coupling) | ATP [cytosol] + Coenzyme A [cytosol] + H+ [periplasm] + Octadecenoate (n-C18:1) [periplasm] -> AMP [cytosol] + H+ [cytosol] + Octadecenoyl-CoA (n-C18:1CoA) [cytosol] + Diphosphate [cytosol] | several | - | WP_009032655.1 | -
Fatty-acid-CoA ligase (hexanoate transport via vectoral Co-A coupling) | ATP [cytosol] + Coenzyme A [cytosol] + H+ [periplasm] + Hexanoate (n-C6:0) [periplasm] -> AMP [cytosol] + H+ [cytosol] + Hexanoyl-CoA (n-C6:0CoA) [cytosol] + Diphosphate [cytosol] | several | - | WP_009032655.1 | -
Fatty-acid-CoA ligase (octanoate transport via vectoral Co-A coupling) | ATP [cytosol] + Coenzyme A [cytosol] + H+ [periplasm] + Octanoate (n-C8:0) [periplasm] -> AMP [cytosol] + H+ [cytosol] + Octanoyl-CoA (n-C8:0CoA) [cytosol] + Diphosphate [cytosol] | several | - | WP_009032655.1 | -
Glucosamine-1-phosphate N-acetyltransferase | Acetyl-CoA + D-Glucosamine 1-phosphate -> N-Acetyl-D-glucosamine 1-phosphate + Coenzyme A + H+ | cytosol | 2.3.1.157 | WP_040489823.1 | -
UDP-N-acetylglucosamine diphosphorylase | N-Acetyl-D-glucosamine 1-phosphate + H+ + UTP -> Diphosphate + UDP-N-acetyl-D-glucosamine | cytosol | 2.7.7.23 | WP_040489823.1 | -
UDP-N-acetylglucosamine 1-carboxyvinyltransferase | Phosphoenolpyruvate + UDP-N-acetyl-D-glucosamine -> Phosphate + UDP-N-acetyl-3-O-(1-carboxyvinyl)-D-glucosamine | cytosol | 2.5.1.7 | WP_009036418.1 | -
UDP-N-acetylenolpyruvoylglucosamine reductase | H+ + Nicotinamide adenine dinucleotide phosphate - reduced + UDP-N-acetyl-3-O-(1-carboxyvinyl)-D-glucosamine -> Nicotinamide adenine dinucleotide phosphate + UDP-N-acetylmuramate | cytosol | 1.3.1.98 | WP_009033803.1 | -
UDP-N-acetylmuramoyl-L-alanine synthetase | L-Alanine + ATP + UDP-N-acetylmuramate -> ADP + H+ + Phosphate + UDP-N-acetylmuramoyl-L-alanine | cytosol | 6.3.2.8 | WP_009034242.1 | -
UDP-N-acetylmuramoyl-L-alanyl-D-glutamate synthetase | ATP + D-Glutamate + UDP-N-acetylmuramoyl-L-alanine -> ADP + H+ + Phosphate + UDP-N-acetylmuramoyl-L-alanyl-D-glutamate | cytosol | 6.3.2.9 | WP_009034245.1 | -
UDP-N-acetylmuramoyl-L-alanyl-D-glutamyl-meso-2,6-diaminopimelate synthetase | Meso-2,6-Diaminoheptanedioate + ATP + UDP-N-acetylmuramoyl-L-alanyl-D-glutamate -> ADP + H+ + Phosphate + UDP-N-acetylmuramoyl-L-alanyl-D-gamma-glutamyl-meso-2,6-diaminopimelate | cytosol | 6.3.2.13 | WP_040489684.1 | -
Glutamine-fructose-6-phosphate transaminase | D-Fructose 6-phosphate + L-Glutamine -> D-Glucosamine 6-phosphate + L-Glutamate | cytosol | 2.6.1.16 | WP_009032952.1 | -
Phosphoglucosamine mutase | D-Glucosamine 1-phosphate <-> D-Glucosamine 6-phosphate | cytosol | 5.4.2.10 | - | -
Myo-inositol 1-phosphatase | H2O + 1D-myo-Inositol 1-phosphate -> Myo-Inositol + Phosphate | cytosol | 3.1.3.25 | WP_009033008.1 | -
Undecaprenyl-diphosphatase | H2O + Undecaprenyl diphosphate -> H+ + Phosphate + Undecaprenyl phosphate | cytosol | - | WP_009033350.1 | -
UDPglucose 6-dehydrogenase | H2O + 2 Nicotinamide adenine dinucleotide + UDPglucose -> 3 H+ + 2 Nicotinamide adenine dinucleotide - reduced + UDP-D-glucuronate | cytosol | 1.1.1.22 | WP_009033438.1 or WP_009035999.1 | -
GDP-mannose phyrophosphatase | GDP-D-mannose + H2O -> GMP + 2 H+ + D-Mannose 1-phosphate | cytosol | 3.6.1.21 | - | -
Mannose-1-phosphate guanylyltransferase (GDP) | GDP + H+ + D-Mannose 1-phosphate -> GDP-D-mannose + Phosphate | cytosol | 2.7.7.22 | WP_009034909.1 or WP_040490266.1 | -

Subsystem: Cell Envelope Biosynthesis